Organism: Bacteroides thetaiotaomicron VPI-5482, genome GCF_000011065.1 (Bacteroidota); 6 of 10 orthologous groups of one pathway present.

- ThrA, Homoserine dehydrogenase (COG0460; EC 1.1.1.3): BT_RS12145 (WP_011108282.1, 811 aa)
  (1) L-homoserine + NAD(+) = L-aspartate 4-semialdehyde + NADH + H(+). (2) L-homoserine + NADP(+) = L-aspartate 4-semialdehyde + NADPH + H(+)
- MetA, Homoserine O-succinyltransferase (COG1897; EC 2.3.1.46): BT_RS12200 (WP_008764097.1, 305 aa)
  L-homoserine + succinyl-CoA = O-succinyl-L-homoserine + CoA
- MET17, O-acetylhomoserine sulfhydrylase (COG2873; EC 2.5.1.49): BT_RS09740 (WP_008761151.1, 426 aa), BT_RS12065 (WP_008763773.1, 428 aa)
  O-acetyl-L-homoserine + methanethiol = L-methionine + acetate + H(+)
- MetH1, Methionine synthase I (cobalamin-dependent), methyltransferase domain (COG0646; EC 2.1.1.13): BT_RS00885 (WP_011107153.1, 915 aa)
  (6S)-5-methyl-5,6,7,8-tetrahydrofolate + L-homocysteine = (6S)-5,6,7,8-tetrahydrofolate + L-methionine
- MetH2, Methionine synthase I, cobalamin-binding domain (COG1410; EC 2.1.1.13): BT_RS00885 (WP_011107153.1, 915 aa), BT_RS01230 (WP_008766201.1, 300 aa), BT_RS01670 (WP_011107208.1, 257 aa)
  (6S)-5-methyl-5,6,7,8-tetrahydrofolate + L-homocysteine = (6S)-5,6,7,8-tetrahydrofolate + L-methionine
- MetK, S-adenosylmethionine synthetase (COG0192; EC 2.5.1.6): BT_RS16295 (WP_008762826.1, 430 aa)
  L-methionine + ATP + H2O = S-adenosyl-L-methionine + phosphate + diphosphate
Not found in this genome: MetC (COG0626), MET2 (COG2021), MetE (COG0620), MetK2 (COG1812)

Pathway or system: Methionine biosynthesis.
